Organism: Brassica rapa
Source: MapMan bin assignment (PLAZA 5.0)

Genes assigned to this bin (2):
- BraA04t17086Z
- BraA07t29763Z

MapMan bin: Redox homeostasis > glutathione-based redox regulation > glutathione S-transferase activities > class theta glutathione S-transferase
Identifier: 10.3.3.2
Parent bin: Redox homeostasis > glutathione-based redox regulation > glutathione S-transferase activities
